A KEGG organism pathway
Organism: Erysipelothrix inopinata (Prokaryotes > Bacteria > other Bacillota > Erysipelothrix)
Genes are placed on KEGG's reference pathway by orthology. The organism may not use every step.

Genes:
H9L01_02045: 3'-5' exonuclease [K02342; EC 2.7.7.7]
dnaE (H9L01_08395): DNA polymerase III subunit alpha [K02337; EC 2.7.7.7]
H9L01_08305: PolC-type DNA polymerase III [K03763; EC 2.7.7.7]
dnaX (H9L01_02985): DNA polymerase III subunit gamma/tau [K02343; EC 2.7.7.7]
H9L01_02845: DNA polymerase III subunit delta' [K02341; EC 2.7.7.7]
holA (H9L01_09770): DNA polymerase III subunit delta [K02340; EC 2.7.7.7]
dnaN (H9L01_02910): DNA polymerase III subunit beta [K02338; EC 2.7.7.7]
dnaB (H9L01_03435): replicative DNA helicase [K02314; EC 5.6.2.3]
dnaG (H9L01_08670): DNA primase [K02316; EC 2.7.7.101]
ssb (H9L01_03410): single-stranded DNA-binding protein [K03111]
H9L01_08810: single-stranded DNA-binding protein [K03111]
H9L01_09555: ribonuclease HII [K03470; EC 3.1.26.4]
rnhC (H9L01_06445): ribonuclease HIII [K03471; EC 3.1.26.4]
ligA (H9L01_00850): NAD-dependent DNA ligase LigA [K01972; EC 6.5.1.2]

This pathway is DNA replication - Erysipelothrix inopinata.
KEGG pathway eio03030
Class: Genetic Information Processing > Replication and repair

A complex network of interacting proteins and enzymes is required for DNA replication. Generally, DNA replication follows a multistep enzymatic pathway. At the DNA replication fork, a DNA helicase (DnaB or MCM complex) precedes the DNA synthetic machinery and unwinds the duplex parental DNA in cooperation with the SSB or RPA. On the leading strand, replication occurs continuously in a 5 to 3 direction, whereas on the lagging strand, DNA replication occurs discontinuously by synthesis and joining of short Okazaki fragments. In prokaryotes, the leading strand replication apparatus consists of a DNA polymerase (pol III core), a sliding clamp (beta), and a clamp loader (gamma delta complex). The DNA primase (DnaG) is needed to form RNA primers. Normally, during replication of the lagging-strand DNA template, an RNA primer is removed either by an RNase H or by the 5 to 3 exonuclease activity of DNA pol I, and the DNA ligase joins the Okazaki fragments. In eukaryotes, three DNA polymerases (alpha, delta, and epsilon) have been identified. DNA primase forms a permanent complex with DNA polymerase alpha. PCNA and RFC function as a clamp and a clamp loader. FEN 1 and RNase H1 remove the RNA from the Okazaki fragments and DNA ligase I joins the DNA.
